Organism: Phormidium tenue NIES-30. Proteins placed by automatic annotation (unreviewed entries).

Sub-pathway: 2-hydroxy-3-oxobutyl phosphate from D-ribulose 5-phosphate
Step 1 of 1: 3,4-dihydroxy-2-butanone-4-phosphate synthase (EC 4.1.99.12); GTP cyclohydrolase II (EC 3.5.4.25). Genes: ribBA (NIES30_01165, A0A1U7JAH0)
  D-ribulose 5-phosphate = (2S)-2-hydroxy-3-oxobutyl phosphate + formate + H(+) [RHEA:18457]
  GTP + 4 H2O = 2,5-diamino-6-hydroxy-4-(5-phosphoribosylamino)-pyrimidine + formate + 2 phosphate + 3 H(+) [RHEA:23704]

Sub-pathway: 5-amino-6-(D-ribitylamino)uracil from GTP
Step 2 of 4: diaminohydroxyphosphoribosylaminopyrimidine deaminase (EC 3.5.4.26); 5-amino-6-(5-phosphoribosylamino)uracil reductase (EC 1.1.1.193). Genes: NIES30_19490 (A0A1U7J193)
  2,5-diamino-6-hydroxy-4-(5-phosphoribosylamino)-pyrimidine + H2O + H(+) = 5-amino-6-(5-phospho-D-ribosylamino)uracil + NH4(+) [RHEA:21868]
  5-amino-6-(5-phospho-D-ribitylamino)uracil + NADP(+) = 5-amino-6-(5-phospho-D-ribosylamino)uracil + NADPH + H(+) [RHEA:17845]

Sub-pathway: riboflavin from 2-hydroxy-3-oxobutyl phosphate and 5-amino-6-(D-ribitylamino)uracil
Step 1 of 2: 6,7-dimethyl-8-ribityllumazine synthase (EC 2.5.1.78). Genes: ribH (NIES30_10115, A0A1U7J658)
  (2S)-2-hydroxy-3-oxobutyl phosphate + 5-amino-6-(D-ribitylamino)uracil = 6,7-dimethyl-8-(1-D-ribityl)lumazine + phosphate + 2 H2O + H(+) [RHEA:26152]

Not placed at a step:
Other members. Genes: NIES30_00285 (A0A1U7JBN2)

Pathway: riboflavin biosynthesis (cofactor biosynthesis) in Phormidium tenue NIES-30.
